Pathway: Polyketide sugar unit biosynthesis - Trueperella bernardiae
KEGG pathway tber00523
Organism: Trueperella bernardiae (Prokaryotes > Bacteria > Actinomycetota > Trueperella)
Derived from the reference map by orthology, which does not show that the pathway is active here.
Only part of this genome's gene assignments is listed here.
Class: Metabolism > Metabolism of terpenoids and polyketides

## dTDP-L-Rha biosynthesis, Glc-1P => dTDP-L-Rha (module M00793, complete in this genome)
1) D-Glucose 1-phosphate => dTDP-glucose. dTTP + D-Glucose 1-phosphate <=> Diphosphate + dTDP-glucose (R02328, EC 2.7.7.24). Catalysed by glucose-1-phosphate thymidylyltransferase: rfbA (QPC17_01705).
2) dTDP-glucose => dTDP-4-oxo-6-deoxy-D-glucose. dTDP-glucose <=> dTDP-4-oxo-6-deoxy-D-glucose + H2O (R06513, EC 4.2.1.46). Catalysed by dTDP-glucose 4,6-dehydratase: rfbB (QPC17_01565).
3) dTDP-4-oxo-6-deoxy-D-glucose <=> dTDP-4-dehydro-beta-L-rhamnose (R06514, EC 5.1.3.13). Catalysed by dTDP-4-dehydrorhamnose 3,5-epimerase: rfbC (QPC17_05055).
4) dTDP-4-dehydro-beta-L-rhamnose => dTDP-L-rhamnose. dTDP-L-rhamnose + NADP+ <=> dTDP-4-dehydro-beta-L-rhamnose + NADPH + H+ (R02777, EC 1.1.1.133). Catalysed by dTDP-4-dehydrorhamnose reductase: rfbD (QPC17_01695).

## Modules complete in this genome
* dTDP-L-Rha biosynthesis, Glc-1P => dTDP-L-Rha (M00793)
